Organism: Brassica rapa
Source: MapMan bin assignment (PLAZA 5.0)

Genes assigned to this bin (4):
BraA08t35103Z, BraA06t24264Z, BraSC56t46400Z, BraA09t39195Z

MapMan bin: Amino acid metabolism > biosynthesis > aspartate family > aspartate-derived amino acids > aspartate-semialdehyde dehydrogenase
Identifier: 4.1.2.2.2
Parent bin: Amino acid metabolism > biosynthesis > aspartate family > aspartate-derived amino acids
